ATP-dependent chromatin remodeling - Rhagoletis zephyria (snowberry fruit fly)
KEGG pathway rze03082
Organism: Rhagoletis zephyria (snowberry fruit fly) (Eukaryotes > Animals > Insects > Diptera)
Genes are placed on KEGG's reference pathway by orthology. The organism may not use every step.
Class: Genetic Information Processing > Chromosome

Genes:
* 108379148: chromatin-remodeling complex ATPase chain Iswi-like [K11654; EC 5.6.2.-]
* Iswi (108360527): chromatin-remodeling complex ATPase chain Iswi [K11654; EC 5.6.2.-]
* Acf (108364173): bromodomain adjacent to zinc finger domain protein 1A [K11655]
* 108362005: LOW QUALITY PROTEIN: uncharacterized protein LOC108362005 [K26167]
* Chrac-16 (108379291): chromatin accessibility complex protein 1 [K11656]
* Chrac-14 (108373200): DNA polymerase epsilon subunit 3 [K02326; EC 2.7.7.7]
* E(bx) (108370878): nucleosome-remodeling factor subunit NURF301 isoform X1 [K11728]
* Caf1-55 (108363527): probable histone-binding protein Caf1 [K10752]
* 108374424: histone-binding protein RBBP4-like [K10752]
* 108359581: putative uncharacterized protein DDB_G0271606 isoform X1 [K23406]
* 108382263: inorganic pyrophosphatase-like [K11726; EC 3.6.1.1]
* Nurf-38 (108365841): inorganic pyrophosphatase isoform X1 [K11726; EC 3.6.1.1]
* Mi-2 (108363319): chromodomain-helicase-DNA-binding protein Mi-2 homolog [K11643; EC 5.6.2.-]
* 108383035: chromodomain-helicase-DNA-binding protein 4-like [K11643; EC 5.6.2.-]
* HDAC1 (108362945): histone deacetylase Rpd3 [K06067; EC 3.5.1.98]
* MBD-like (108372553): methyl-CpG-binding domain protein 2 isoform X1 [K11590]
* MTA1-like (108362988): metastasis-associated protein MTA1 isoform X1 [K11660]
* simj (108359548): transcriptional repressor p66-alpha [K23194]
* CDK2AP1 (108370268): mucin-19 [K26454]
* brm (108368051): ATP-dependent helicase brm [K11647; EC 5.6.2.-]
* 108379013: SWI/SNF-related matrix-associated actin-dependent regulator of chromatin subfamily B member 1-A-like [K11648]
* Snr1 (108360011): SWI/SNF-related matrix-associated actin-dependent regulator of chromatin subfamily B member 1 [K11648]
* mor (108372303): SWI/SNF complex subunit SMARCC2 isoform X1 [K11649]
* 108374261: SWI/SNF complex subunit SMARCC2-like [K11649]
* 108372156: brahma-associated protein of 60 kDa-like [K11650]
* Bap60 (108372636): brahma-associated protein of 60 kDa isoform X1 [K11650]
* Bap111 (108382697): SWI/SNF-related matrix-associated actin-dependent regulator of chromatin subfamily E member 1 isoform X1 [K11651]
* 108377648: actin-85C-like [K05692]
* 108377657: actin-5C-like [K05692]
* 108370126: actin-5C-like [K05692]
* 108380792: actin-like [K05692]
* 108380793: actin, clone 302-like [K05692]
* 108373852: actin, clone 302-like [K05692]
* 108374588: actin, cytoplasmic A3a [K05692]
* 108375831: actin-4-like [K05692]
* 108356492: actin-5C-like [K05692]
* Bap55 (108374641): actin-like protein 6B [K11652]
* 108367332: actin-like protein 6A [K11652]
* BCL7-like (108373103): LOW QUALITY PROTEIN: B-cell CLL/lymphoma 7 protein family member A [K25605]
* d4 (108359387): zinc finger protein ubi-d4 A [K13196]
* 108375052: LOW QUALITY PROTEIN: protein polybromo-1-like [K11757]
* Brd7-9 (108375850): bromodomain-containing protein 7 [K11723]
* 108365912: putative DNA helicase Ino80 [K11665; EC 5.6.2.-]
* 108362548: INO80 complex subunit B [K11666]
* 108382987: INO80 complex subunit C [K11667]
* 108374490: uncharacterized protein LOC108374490 [K11669]
* Rcd5 (108366189): microspherule protein 1 [K11674]
* 108378888: ubiquitin carboxyl-terminal hydrolase isozyme L5-like [K05610; EC 3.4.19.12]
* 108382522: ubiquitin carboxyl-terminal hydrolase isozyme L5-like [K05610; EC 3.4.19.12]
* Uch-L5 (108382573): ubiquitin carboxyl-terminal hydrolase isozyme L5 isoform X1 [K05610; EC 3.4.19.12]
* 108368457: ruvB-like helicase 1 [K04499; EC 5.6.2.4]
* pont (108378570): ruvB-like helicase 1 isoform X1 [K04499; EC 5.6.2.4]
* rept (108369042): ruvB-like helicase 2 [K11338; EC 5.6.2.3]
* 108369799: ruvB-like 2 [K11338; EC 5.6.2.3]
* Arp5 (108360489): actin-related protein 5 isoform X1 [K11672]
* Arp8 (108368268): actin-related protein 8 [K11673]
* 108379070: polycomb protein PHO-like [K09201]
* dom (108370714): helicase domino isoform X1 [K11661; EC 5.6.2.-]
* DMAP1 (108367685): DNA methyltransferase 1-associated protein 1 [K11324]
* Gas41 (108365829): YEATS domain-containing protein 4 [K11341]
* YL-1 (108362403): vacuolar protein sorting-associated protein 72 homolog [K11664]
* 108376411: histone H2A-like [K11251]
* 108376899: histone H2A [K11251]
* 108377861: histone H2A-like [K11251]
* 108370336: histone H2A [K11251]
* 108370416: histone H2A-beta, sperm-like [K11251]
* 108381299: histone H2A-like [K11251]
* 108382653: histone H2A-like [K11251]
* 108355264: histone H2A-like [K11251]
* 108355343: LOW QUALITY PROTEIN: histone H2A.V-like [K11251]
* 108355562: histone H2A-like [K11251]
* 108358666: histone H2A.v [K11251]
* Arp6 (108381752): actin-related protein 6 [K11662]
* 108380253: zinc finger HIT domain-containing protein 1 [K11663]
* Nipped-A (108355841): transcription-associated protein 1 [K08874]
* 108365968: LOW QUALITY PROTEIN: nuA4 complex subunit EAF3 homolog [K11339]
* 108379386: mortality factor 4-like protein 1 [K11339]
* 108354176: nuA4 complex subunit EAF3 homolog [K11339]
* 108357654: MRG/MORF4L-binding protein-like [K11343]
* MrgBP (108358776): MRG/MORF4L-binding protein [K11343]
* 108380180: LOW QUALITY PROTEIN: bromodomain-containing protein 8-like [K11321]
* 108371682: inhibitor of growth protein 3-like [K11319]
* Ing3 (108361998): inhibitor of growth protein 3 [K11319]
* E(Pc) (108364882): uncharacterized protein LOC108364882 [K11322]
* 108382749: chromatin modification-related protein MEAF6-like [K11344]
* Eaf6 (108369105): chromatin modification-related protein MEAF6 isoform X1 [K11344]
* 108377529: histone acetyltransferase KAT5-like [K11304; EC 2.3.1.48]
* Tip60 (108362264): histone acetyltransferase Tip60 [K11304; EC 2.3.1.48]
